Psmd4
Organism: Rattus norvegicus (translated from human by orthology)
Identifier: A6K2U1

Regulation collected from pathway and interaction resources:
Ube3a inhibits Psmd4 [HINT, IntAct, SIGNOR, Wang; PMID 19240029, 22350919, 24743594, 25633294, 29426014, 30257870, 32157086, 32246052, 32545848, 33961781, 21653829]
Prkn inhibits Psmd4 [BioGRID, HINT, Lit-BM-17, SIGNOR, SPIKE; PMID 19875440, 21348451, 12634850, 19240029, 22350919, 22517668, 23861750, 20810900, 23503661, 15194120]
Stub1 (E3 ubiquitin-protein ligase CHIP) inhibits Psmd4 [HINT, HPRD, SIGNOR; PMID 11146632, 19240029, 21855799, 22350919, 32723828]
Nedd4 inhibits Psmd4 [BioGRID, HINT, SIGNOR; PMID 26205498, 19240029, 22350919, 30287686]
Siah2 inhibits Psmd4 [HINT, SIGNOR; PMID 19240029, 22350919]
Trim63 (E3 ubiquitin-protein ligase TRIM63) inhibits Psmd4 [HINT, SIGNOR; PMID 19240029, 22350919]
A6J4J4 acts on Psmd4 [SPIKE; PMID 17525332]
Atr acts on Psmd4 [SPIKE; PMID 18077418]
Signalling regulators without a cited paper, each inhibits Psmd4: Snca [Wang]
Ctnnb1 induces transcription of Psmd4 [NTNU.Curated; PMID 17459097]
Foxp3 regulates transcription of Psmd4 [HTRIdb; PMID 20554955]
Lef1 induces transcription of Psmd4 [ExTRI, NTNU.Curated; PMID 17459097]
Binding partners, no direction known: A0A023IKC9 [Macrophage, Wang; PMID 15653075]; A0A0G2K0E4 [Cui2007, Wang]; A0A8I5ZNE7 [HINT, IntAct, Macrophage, SPIKE, Wang; PMID 16990800, 33961781, 35271311, 9476896]; A0A8I6A8J5 [HINT, Wang; PMID 26496610, 27342858, 27428775, 27791164, 28292943, 29636472, 30479383, 32783951, 33961781, 35477760, 35858375]; A0A8I6ADL0 [HINT, Macrophage, SPIKE, Wang; PMID 16990800, 20542005, 22906049, 33961781, 9476896]; A6JUD4 [HINT, Macrophage, Wang; PMID 19490896, 33961781, 9476896]; A6JWF9 [HINT, IntAct, Macrophage, SPIKE, Wang; PMID 16990800, 33961781, 35271311, 9476896]; A6K5A1 [HINT, IntAct, Macrophage, SPIKE, Wang; PMID 16990800, 24429290, 33961781, 35271311, 9476896]; A6KCA8 [Cui2007, Wang]; A6KDZ6 [HINT, IntAct, Macrophage, SPIKE, Wang; PMID 16990800, 30479383, 33961781, 35271311, 9476896]; A6KL57 [HINT, HPRD, SPIKE; PMID 20059542, 30664872, 11827521, 16713569]; Adrm1 [HINT, HPRD, IntAct, SPIKE, Wang; PMID 16990800, 24429290, 33961781, 17139257]; Camk2a [Cui2007, Wang]; Cftr [HINT, IntAct; PMID 26618866, 35156780]; Fhl2 [Cui2007, Wang]; Fzd5 [Cui2007, Wang]; Fzd8 [Cui2007, Wang]; Id1 [BioGRID, Cui2007, HINT, HPRD, Lit-BM-17, NetPath, SPIKE, Wang; PMID 17891176, 9235903]; Myod1 [Cui2007, HPRD, Lit-BM-17, NetPath, SPIKE, Wang; PMID 9235903]; Nedd8 [HINT, HPRD; PMID 11585840, 33665565]; Nub1 [HINT, HPRD, Lit-BM-17; PMID 11585840, 16171779, 22434192]; Psma1 [Macrophage, Wang; PMID 15653075, 9620878, 9741626]; Psma2 [HINT, Macrophage, SPIKE, Wang; PMID 16990800, 35271311, 15653075, 9620878, 9741626]; Psma3 [Macrophage, SPIKE, Wang; PMID 15653075, 9620878, 9741626, 16990800]; Psma4 [Macrophage, Wang; PMID 15653075, 9620878, 9741626]; Psma5 [HINT, IntAct, Macrophage, SPIKE, Wang; PMID 16990800, 29426014, 35271311, 15653075, 9620878, 9741626]; Psma7 [HINT, Macrophage, SPIKE, Wang; PMID 16990800, 35271311, 15653075, 9620878, 9741626]; Psmb1 [HINT, Macrophage, SPIKE, Wang; PMID 16990800, 35271311, 9620878, 9741626]; Psmb2 [HINT, Macrophage, Wang; PMID 35271311, 35858375, 9620878, 9741626]; Psmb3 [Macrophage, Wang; PMID 15653075, 9620878, 9741626]
Binding partners, no direction known: Psmb4 [Macrophage, Wang; PMID 15653075, 9620878, 9741626]; Psmb5 [Macrophage, Wang; PMID 9620878, 9741626]; Psmb6 [Macrophage, Wang; PMID 15653075, 9620878, 9741626]; Psmb6l1 [Macrophage, Wang; PMID 15653075, 9620878, 9741626]; Psmb7 [HINT, Macrophage, SPIKE, Wang; PMID 16990800, 35271311, 15653075, 9620878, 9741626]; Psmb8 [Macrophage, Wang; PMID 15653075, 9620878, 9741626]; Psmc1 [HINT, IntAct, Macrophage, SPIKE, Wang; PMID 16990800, 26496610, 33961781, 35271311, 9476896]; Psmc3 [HINT, Macrophage, SPIKE, Wang; PMID 16990800, 27791164, 28292943, 29636472, 30479383, 32783951, 33961781, 35271311, 35477760, 35858375, 9476896]; Psmc4 [HINT, IntAct, Macrophage, SPIKE, Wang; PMID 16990800, 33961781, 35271311, 9476896]; Psmc5 [HINT, IntAct, Macrophage, SPIKE, Wang; PMID 16990800, 33961781, 35271311, 9476896]; Psmd10 [HINT, IntAct, SPIKE, Wang; PMID 17353931, 33961781, 35271311, 17145710]; Psmd11 [HINT, IntAct, Macrophage, SPIKE, Wang; PMID 16990800, 27342858, 33961781, 35271311, 9476896]; Psmd12 [HINT, IntAct, SPIKE, Wang; PMID 16990800, 33961781, 35271311]; Psmd13 [HINT, IntAct, Macrophage, SPIKE, Wang; PMID 16990800, 17353931, 27342858, 27428775, 27791164, 28292943, 29636472, 30479383, 32783951, 33961781, 35271311, 35477760, 35858375, 9476896]; Psmd2 [HINT, IntAct, Lit-BM-17, Macrophage, SPIKE, Wang; PMID 16990800, 33961781, 35271311, 25036637, 24256120, 9476896]; Psmd4 [HINT, Lit-BM-17, NetPath; PMID 16990800, 19240029, 28292943, 19931242, 9235903]; Psmd6 [HINT, IntAct, Macrophage, SPIKE, Wang; PMID 16990800, 17353931, 33961781, 35271311, 9476896, 17145710]; Psmd7 [HINT, Macrophage, Wang; PMID 19615732, 27342858, 27428775, 27791164, 28292943, 28541292, 29636472, 30479383, 32783951, 33961781, 35477760, 35858375, 9476896]; Psmd8 [HINT, Macrophage, SPIKE, Wang; PMID 16990800, 20542005, 22906049, 33961781, 9476896]; Rad23a [BioGRID, DOMINO, HINT, HPRD, HuRI, IntAct, Lit-BM-17, SPIKE; PMID 12970176, 14557549, 10488153, 11827521, 14621999, 16990800, 17408689, 20059542, 29997244, 31467278, 37398436, 32296183, 16105547, 19013454, 16713569]; Rad23b [HINT, HPRD, HuRI, IntAct, Lit-BM-17, SPIKE, Wang; PMID 10488153, 12832454, 14585839, 16990800, 20059542, 32296183, 16713569]; Rassf8 [HPRD, SPIKE; PMID 16189514, 17145710]; Rps27a [DIP, HINT; PMID 16007098, 15826667, 35271311]; Srebf2 [SPIKE; PMID 20936779]; Tcf3 [Cui2007, HPRD, Lit-BM-17, NetPath, SPIKE, Wang; PMID 9235903]; Ubb [DIP, HINT, HPRD; PMID 16007098, 17662948, 28292943, 30479383, 9488668]; Ubc [BioGRID, DIP, HINT, HPRD, InnateDB, IntAct, Lit-BM-17, SPIKE; PMID 12095625, 16222312, 17368669, 8570649, 9488668, 16007098, 12938929, 14585839, 15826667, 16497222, 16799550, 16862145, 19240029, 19285159, 19683493, 19796170, 19798103, 20059542, 20542005, 23314748, 23649778, 24361330, 25666615, 28082312, 28190767, 29966650, 30664872, 31699778, 32157086, 32783951]; Ubqln1 [DOMINO, HINT, HPRD, IntAct, Lit-BM-17, SPIKE, Wang; PMID 17082820, 11827521, 15147878, 16862145, 20059542, 31175912]; Uchl5 [HINT, IntAct, SPIKE, Wang; PMID 17139257, 18922472, 19490896, 19615732, 33961781, 35271311]